Organism: Zostera marina
Source: MapMan bin assignment (PLAZA 5.0)

Genes assigned to this bin (1):
- Zosma04g18860

MapMan bin: RNA processing > organelle machinery > RNA modification > A-to-I RNA editing > chloroplast-tRNA adenosine deaminase
Identifier: 16.11.3.4.1
Parent bin: RNA processing > organelle machinery > RNA modification > A-to-I RNA editing
